Selenocysteinyl-tRNA(Sec) biosynthesis in Lentilactobacillus hilgardii DSM 20176 = ATCC 8290

Class: Aminoacyl-tRNA biosynthesis. Proteins placed by automatic annotation (unreviewed entries).

Sub-pathway: L-seryl-tRNA(Sec) from L-serine and tRNA(Sec)
Step 1 of 1: serine--tRNA ligase (EC 6.1.1.11). Genes: serS (HMPREF0519_0690, C0XHH9)
  tRNA(Sec) + L-serine + ATP = L-seryl-tRNA(Sec) + AMP + diphosphate + H(+) [RHEA:42580]
  tRNA(Ser) + L-serine + ATP = L-seryl-tRNA(Ser) + AMP + diphosphate + H(+) [RHEA:12292]
